Organism: Sinorhizobium alkalisoli. Proteins placed by automatic annotation (unreviewed entries).

Sub-pathway: protoheme from protoporphyrin-IX
Step 1 of 1: protoporphyrin ferrochelatase (EC 4.98.1.1); coproporphyrin ferrochelatase (EC 4.99.1.9). Genes: hemH (A8M32_14610, A0A1E3VAV5)
  heme b + 2 H(+) = protoporphyrin IX + Fe(2+) [RHEA:22584]
  Fe-coproporphyrin III + 2 H(+) = coproporphyrin III + Fe(2+) [RHEA:49572]

Pathway: protoheme biosynthesis (porphyrin-containing compound metabolism) in Sinorhizobium alkalisoli.
